MapMan bin: Multi-process regulation > PEB protein-dependent signalling > regulatory protein (PEBP)
Species: Lupinus albus
Database: MapMan bin assignment (PLAZA 5.0)
Identifier: 27.8.1
Parent bin: Multi-process regulation > PEB protein-dependent signalling

Genes assigned to this bin (13):
- Lalb_Chr01g0018201
- Lalb_Chr01g0018211
- Lalb_Chr02g0156991
- Lalb_Chr03g0034411
- Lalb_Chr05g0221851
- Lalb_Chr09g0331841
- Lalb_Chr09g0331851
- Lalb_Chr14g0364281
- Lalb_Chr20g0111861
- Lalb_Chr20g0122351
- Lalb_Chr21g0317021
- Lalb_Chr24g0392921
- Lalb_Chr25g0288371
